Steroid degradation - Mycobacteroides immunogenum
KEGG pathway miz00984
Organism: Mycobacteroides immunogenum (Prokaryotes > Bacteria > Actinomycetota > Mycobacteroides)
The steps and any description are KEGG's general ones. This genome's genes are matched to them by orthology.
Class: Metabolism > Xenobiotics biodegradation and metabolism

Reactions:
* Cholesterol => Cholest-4-en-3-one. Cholesterol + Oxygen <=> Cholest-4-en-3-one + Hydrogen peroxide (R01459, EC 1.1.3.6). Catalysed by cholesterol oxidase: BAB75_06700, BAB75_20775, BAB75_21235.
* Cholest-4-en-3-one => Delta4-Dafachronic acid. Cholest-4-en-3-one + 6 Reduced ferredoxin + 6 H+ + 3 Oxygen <=> Delta4-Dafachronic acid + 6 Oxidized ferredoxin + 4 H2O (R11357, EC 1.14.15.29). Catalysed by cholest-4-en-3-one 26-monooxygenase: BAB75_00800, BAB75_03675, BAB75_03685, BAB75_06600.
* Androstenedione => Androsta-1,4-diene-3,17-dione. Androstenedione + Acceptor <=> Androsta-1,4-diene-3,17-dione + Reduced acceptor (R09884, EC 1.3.99.4). Catalysed by 3-oxosteroid 1-dehydrogenase: BAB75_00695, BAB75_03730.
* Androsta-1,4-diene-3,17-dione => 9alpha-Hydroxyandrosta-1,4-diene-3,17-dione. Androsta-1,4-diene-3,17-dione + 2 Reduced ferredoxin + 2 H+ + Oxygen <=> 9alpha-Hydroxyandrosta-1,4-diene-3,17-dione + 2 Oxidized ferredoxin + H2O (R09860, EC 1.14.15.30). Catalysed by 3-ketosteroid 9alpha-monooxygenase subunit A: BAB75_00690, BAB75_20635, BAB75_23955; 3-ketosteroid 9alpha-monooxygenase subunit B: BAB75_03530, BAB75_22365.
* 3-Hydroxy-9,10-secoandrosta-1,3,5(10)-triene-9,17-dione => 3,4-Dihydroxy-9,10-secoandrosta-1,3,5(10)-triene-9,17-dione. 3-Hydroxy-9,10-secoandrosta-1,3,5(10)-triene-9,17-dione + Reduced FMN + Oxygen <=> 3,4-Dihydroxy-9,10-secoandrosta-1,3,5(10)-triene-9,17-dione + FMN + H2O (R09819, EC 1.14.14.12). Catalysed by 3-hydroxy-9,10-secoandrosta-1,3,5(10)-triene-9,17-dione monooxygenase: BAB75_00665, BAB75_02085, BAB75_03535; 3-hydroxy-9,10-secoandrosta-1,3,5(10)-triene-9,17-dione monooxygenase reductase component: BAB75_03545.
* 3,4-Dihydroxy-9,10-secoandrosta-1,3,5(10)-triene-9,17-dione => 3-Hydroxy-5,9,17-trioxo-4,5:9,10-disecoandrosta-1(10),2-dien-4-oate. 3,4-Dihydroxy-9,10-secoandrosta-1,3,5(10)-triene-9,17-dione + Oxygen <=> 3-Hydroxy-5,9,17-trioxo-4,5:9,10-disecoandrosta-1(10),2-dien-4-oate (R04597, EC 1.13.11.25). Catalysed by 3,4-dihydroxy-9,10-secoandrosta-1,3,5(10)-triene-9,17-dione 4,5-dioxygenase: BAB75_00670, BAB75_03540.
* 3-Hydroxy-5,9,17-trioxo-4,5:9,10-disecoandrosta-1(10),2-dien-4-oate => 3-[(3aS,4S,7aS)-7a-Methyl-1,5-dioxo-octahydro-1H-inden-4-yl]propanoate. 3-Hydroxy-5,9,17-trioxo-4,5:9,10-disecoandrosta-1(10),2-dien-4-oate + H2O <=> 3-[(3aS,4S,7aS)-7a-Methyl-1,5-dioxo-octahydro-1H-inden-4-yl]propanoate + (2Z,4Z)-2-Hydroxyhexa-2,4-dienoate (R09883, EC 3.7.1.17). Catalysed by 4,5:9,10-diseco-3-hydroxy-5,9,17-trioxoandrosta-1(10),2-diene-4-oate hydrolase: BAB75_13835.
* 3-[(3aS,4S,7aS)-7a-Methyl-1,5-dioxo-octahydro-1H-inden-4-yl]propanoate => 3-[(3aS,4S,7aS)-7a-Methyl-1,5-dioxo-octahydro-1H-inden-4-yl]propanoyl-CoA. ATP + 3-[(3aS,4S,7aS)-7a-Methyl-1,5-dioxo-octahydro-1H-inden-4-yl]propanoate + CoA <=> AMP + Diphosphate + 3-[(3aS,4S,7aS)-7a-Methyl-1,5-dioxo-octahydro-1H-inden-4-yl]propanoyl-CoA (R10769, EC 6.2.1.41). Catalysed by HIP---CoA ligase: BAB75_03595.
* 3-[(3aS,4S,7aS)-7a-Methyl-1,5-dioxo-octahydro-1H-inden-4-yl]propanoyl-CoA <=> 3-[(3aS,4S,5R,7aS)-5-Hydroxy-7a-methyl-1-oxooctahydro-1H-inden-4-yl]propanoyl-CoA (R13475, EC 1.1.-.-). Catalysed by hydroxylacyl dehydrogenase: BAB75_03605.
* 3-[(3aS,4S,5R,7aS)-5-Hydroxy-7a-methyl-1-oxooctahydro-1H-inden-4-yl]propanoyl-CoA => (2E)-3-[(3aS,4S,5R,7aS)-5-Hydroxy-7a-methyl-1-oxooctahydro-1H-inden-4-yl]prop-2-enoyl-CoA. 3-[(3aS,4S,5R,7aS)-5-Hydroxy-7a-methyl-1-oxooctahydro-1H-inden-4-yl]propanoyl-CoA + Acceptor <=> (2E)-3-[(3aS,4S,5R,7aS)-5-Hydroxy-7a-methyl-1-oxooctahydro-1H-inden-4-yl]prop-2-enoyl-CoA + Reduced acceptor (R13476, EC 1.3.99.-). Catalysed by 5OH-HIP-CoA dehydrogenase: BAB75_03580; 5OH-HIP-CoA dehydrogenase: BAB75_03600.
* (2E)-3-[(3aS,4S,5R,7aS)-5-Hydroxy-7a-methyl-1-oxooctahydro-1H-inden-4-yl]prop-2-enoyl-CoA => 3-[(3aS,4S,5R,7aS)-5-Hydroxy-7a-methyl-1-oxooctahydro-1H-inden-4-yl]-3-hydroxypropanoyl-CoA. (2E)-3-[(3aS,4S,5R,7aS)-5-Hydroxy-7a-methyl-1-oxooctahydro-1H-inden-4-yl]prop-2-enoyl-CoA + H2O <=> 3-[(3aS,4S,5R,7aS)-5-Hydroxy-7a-methyl-1-oxooctahydro-1H-inden-4-yl]-3-hydroxypropanoyl-CoA (R13477, EC 4.2.1.-). Catalysed by enoyl-CoA hydratase: BAB75_25965.
* 3-[(3aS,4S,5R,7aS)-5-Hydroxy-7a-methyl-1-oxooctahydro-1H-inden-4-yl]-3-hydroxypropanoyl-CoA <=> 3-[(3aS,4S,5R,7aS)-5-Hydroxy-7a-methyl-1-oxooctahydro-1H-inden-4-yl]-3-oxopropanoyl-CoA (R13478). Catalysed by 3-hydroxyl acyl-CoA dehydrogenase: BAB75_03660.
* 3-[(3aS,4S,5R,7aS)-5-Hydroxy-7a-methyl-1-oxooctahydro-1H-inden-4-yl]-3-oxopropanoyl-CoA => Acetyl-CoA + (3aS,4S,5R,7aS)-5-Hydroxy-7a-methyl-1-oxooctahydro-1H-indene-4-carboxyl-CoA. 3-[(3aS,4S,5R,7aS)-5-Hydroxy-7a-methyl-1-oxooctahydro-1H-inden-4-yl]-3-oxopropanoyl-CoA + CoA <=> (3aS,4S,5R,7aS)-5-Hydroxy-7a-methyl-1-oxooctahydro-1H-indene-4-carboxyl-CoA + Acetyl-CoA (R13479, EC 2.3.1.16). Catalysed by acetyl-CoA acyltransferase: BAB75_02415, BAB75_03615, BAB75_03680, BAB75_05340, BAB75_10050, BAB75_18875.
* (3aS,4S,5R,7aS)-5-Hydroxy-7a-methyl-1-oxooctahydro-1H-indene-4-carboxyl-CoA <=> (7aS)-7a-Methyl-1,5-dioxo-2,3,5,6,7,7a-hexahydro-1H-indene-4-carboxyl-CoA (R13480). Catalysed by hydroxylacyl dehydrogenase: BAB75_03605; acyl-CoA dehydrogenase: BAB75_03635.
* (7aS)-7a-Methyl-1,5-dioxo-2,3,5,6,7,7a-hexahydro-1H-indene-4-carboxyl-CoA => (3R)-2-(2-carboxyethyl)-3-methyl-6-oxocyclohex-1-ene-1-carboxyl-CoA. (7aS)-7a-Methyl-1,5-dioxo-2,3,5,6,7,7a-hexahydro-1H-indene-4-carboxyl-CoA + H2O <=> (3R)-2-(2-carboxyethyl)-3-methyl-6-oxocyclohex-1-ene-1-carboxyl-CoA (R13481, EC 4.1.-.-). Catalysed by HIEC-CoA hydrolase: BAB75_03650.
* (3R)-2-(2-carboxyethyl)-3-methyl-6-oxocyclohex-1-ene-1-carboxyl-CoA => 9-Carboxy-6-methyl-3,7-dioxononanoyl-CoA. (3R)-2-(2-carboxyethyl)-3-methyl-6-oxocyclohex-1-ene-1-carboxyl-CoA + H2O <=> 9-Carboxy-6-methyl-3,7-dioxononanoyl-CoA (R13482, EC 4.1.-.-). Catalysed by COCHEA-CoA hydrolase alpha subunit: BAB75_03645; COCHEA-CoA hydrolase beta subunit: BAB75_03640.
* 9-Carboxy-6-methyl-3,7-dioxononanoyl-CoA => Acetyl-CoA + 7-Carboxy-4-methyl-5-oxoheptanoyl-CoA. 9-Carboxy-6-methyl-3,7-dioxononanoyl-CoA + CoA <=> 7-Carboxy-4-methyl-5-oxoheptanoyl-CoA + Acetyl-CoA (R13483, EC 2.3.1.16). Catalysed by acetyl-CoA acyltransferase: BAB75_02415, BAB75_03615, BAB75_03680, BAB75_05340, BAB75_10050, BAB75_18875.
* 7-Carboxy-4-methyl-5-oxoheptanoyl-CoA => (2E)-7-Carboxy-4-methyl-5-oxohept-2-enoyl-CoA. 7-Carboxy-4-methyl-5-oxoheptanoyl-CoA + Acceptor <=> (2E)-7-Carboxy-4-methyl-5-oxohept-2-enoyl-CoA + Reduced acceptor (R13484, EC 1.3.99.-). Catalysed by acyl-CoA dehydrogenase: BAB75_03590; acyl-CoA dehydrogenase: BAB75_03585.
* (2E)-7-Carboxy-4-methyl-5-oxohept-2-enoyl-CoA => 7-Carboxy-3-hydroxy-4-methyl-5-oxoheptanoyl-CoA. (2E)-7-Carboxy-4-methyl-5-oxohept-2-enoyl-CoA + H2O <=> 7-Carboxy-3-hydroxy-4-methyl-5-oxoheptanoyl-CoA (R13485, EC 4.2.1.-). Catalysed by enoyl-CoA hydratase: BAB75_22875.
* Delta4-Dafachronic acid => (25S)-3-Oxocholest-4-en-26-oyl-CoA. ATP + Delta4-Dafachronic acid + CoA <=> AMP + Diphosphate + (25S)-3-Oxocholest-4-en-26-oyl-CoA (R10770, EC 6.2.1.42). Catalysed by 3-oxocholest-4-en-26-oate---CoA ligase: BAB75_20730, BAB75_22885, BAB75_23830.
* (25S)-3-Oxocholest-4-en-26-oyl-CoA => 3-Oxocholest-4,24-dien-26-oyl-CoA. (25S)-3-Oxocholest-4-en-26-oyl-CoA + Acceptor <=> 3-Oxocholest-4,24-dien-26-oyl-CoA + Reduced acceptor (R13463, EC 1.3.99.-). Catalysed by 3-oxocholest-4-en-26-oyl-CoA dehydrogenase alpha subunit: BAB75_23805; 3-oxocholest-4-en-26-oyl-CoA dehydrogenase beta subunit: BAB75_23810.
* (25R)-3-Oxocholest-4-en-26-oate => (25R)-3-Oxocholest-4-en-26-oyl-CoA. (25R)-3-Oxocholest-4-en-26-oate + ATP + CoA <=> (25R)-3-Oxocholest-4-en-26-oyl-CoA + AMP + Diphosphate (R13461, EC 6.2.1.42). Catalysed by 3-oxocholest-4-en-26-oate---CoA ligase: BAB75_20730, BAB75_22885, BAB75_23830.
* (25R)-3-Oxocholest-4-en-26-oyl-CoA <=> (25S)-3-Oxocholest-4-en-26-oyl-CoA (R13462, EC 5.1.99.4). Catalysed by alpha-methylacyl-CoA racemase: BAB75_04730.
* 5alpha-Androstane-3,17-dione => Androstenedione. 5alpha-Androstane-3,17-dione + Acceptor <=> Androstenedione + Reduced acceptor (R01834, EC 1.3.99.5). Catalysed by 3-oxo-5alpha-steroid 4-dehydrogenase: BAB75_03735.
* 5-Androstene-3,17-dione <=> Androstenedione (R09955, EC 5.3.3.1). Catalysed by steroid Delta-isomerase: BAB75_06575, BAB75_23870.
* 3,24-Dioxocholest-4-en-26-oyl-CoA => Propanoyl-CoA + 3-Oxochol-4-en-24-oyl-CoA. 3,24-Dioxocholest-4-en-26-oyl-CoA + CoA <=> 3-Oxochol-4-en-24-oyl-CoA + Propanoyl-CoA (R13467, EC 2.3.1.16). Catalysed by acetyl-CoA acyltransferase: BAB75_02415, BAB75_03615, BAB75_03680, BAB75_05340, BAB75_10050, BAB75_18875.
* 3-Oxochol-4-en-24-oyl-CoA => 3-Oxochol-4,22-dien-24-oyl-CoA. 3-Oxochol-4-en-24-oyl-CoA + Acceptor <=> 3-Oxochol-4,22-dien-24-oyl-CoA + Reduced acceptor (R13468, EC 1.3.99.-). Catalysed by 3-oxochol-4-en-24-oyl-CoA dehydrogenase: BAB75_03520.
* 3-Oxochol-4,22-dien-24-oyl-CoA => (22S)-Hydroxy-3-oxochol-4-en-24-oyl-CoA. 3-Oxochol-4,22-dien-24-oyl-CoA + H2O <=> (22S)-Hydroxy-3-oxochol-4-en-24-oyl-CoA (R13469). Catalysed by 3-oxochol-4,22-dien-24-oyl-CoA hydratase (S-form): BAB75_03725.
* (22S)-Hydroxy-3-oxochol-4-en-24-oyl-CoA => 3,22-Dioxochol-4-en-24-oyl-CoA. (22S)-Hydroxy-3-oxochol-4-en-24-oyl-CoA + NAD+ <=> 3,22-Dioxochol-4-en-24-oyl-CoA + NADH + H+ (R13470, EC 1.1.1.-). Catalysed by (22S)-hydroxy-3-oxochol-4-en-24-oyl-CoA dehydrogenase: BAB75_23795.
* 3,22-Dioxochol-4-en-24-oyl-CoA => Acetyl-CoA + 3-Oxopregnene-20-carboxyl-CoA. 3,22-Dioxochol-4-en-24-oyl-CoA + CoA <=> 3-Oxopregnene-20-carboxyl-CoA + Acetyl-CoA (R13471, EC 2.3.1.16). Catalysed by acetyl-CoA acyltransferase: BAB75_02415, BAB75_03615, BAB75_03680, BAB75_05340, BAB75_10050, BAB75_18875.
* 3-Oxopregnene-20-carboxyl-CoA => 3-Oxo-4,17-pregnadiene-20-carboxyl-CoA. 3-Oxopregnene-20-carboxyl-CoA + Acceptor <=> 3-Oxo-4,17-pregnadiene-20-carboxyl-CoA + Reduced acceptor (R13472). Catalysed by 3-oxo-4-pregnene-20-carboxyl-CoA dehydrogenase alpha subunit: BAB75_03690; 3-oxo-4-pregnene-20-carboxyl-CoA dehydrogenase beta subunit: BAB75_03695.
* 3-Oxo-4,17-pregnadiene-20-carboxyl-CoA => 17-Hydroxy-3-oxo-4-pregnene-20-carboxyl-CoA. 3-Oxo-4,17-pregnadiene-20-carboxyl-CoA + H2O <=> 17-Hydroxy-3-oxo-4-pregnene-20-carboxyl-CoA (R13473, EC 4.2.1.-). Catalysed by 3-oxo-4,17-pregnadiene-20-carboxyl-CoA hydratase alpha subunit: BAB75_03700; 3-oxo-4,17-pregnadiene-20-carboxyl-CoA hydratase beta subunit: BAB75_03705.
* 17-Hydroxy-3-oxo-4-pregnene-20-carboxyl-CoA => Propanoyl-CoA + Androstenedione. 17-Hydroxy-3-oxo-4-pregnene-20-carboxyl-CoA <=> Androstenedione + Propanoyl-CoA (R13474, EC 4.1.3.-). Catalysed by 17-hydroxy-3-oxo-4-pregnene-20-carboxyl-CoA lyase: BAB75_03710.
